One subsystem of Frankia sp. Ccl3 (ModelSEED/ProjectNotebooks), a genome-scale metabolic model of Frankia sp.: 13 reactions and 13 genes.
The model file names no subsystems; reactions are grouped by the subsystem or pathway that their identifiers have in BiGG, VMH, KEGG or MetaCyc, so a group may be only a fragment of its pathway.

1. N-Ribosylnicotinamide:orthophosphate ribosyltransferase, EC 2.4.2.1
   Phosphate + N-Ribosylnicotinamide <=> Nicotinamide + Ribose 1-phosphate  (cytosol)
   Genes: peg_680

2. Nicotinamide amidohydrolase, EC 3.5.1.19, 3.5.1.4
   Nicotinamide + H2O => NH3 + Niacin  (cytosol)
   Genes: peg_1337

3. Nicotinate D-ribonucleoside:orthophosphate ribosyltransferase, EC 2.4.2.1
   Phosphate + Nicotinate D-ribonucleoside <=> Niacin + Ribose 1-phosphate  (cytosol)
   Genes: peg_680

4. Nicotinate D-ribonucleotide:pyrophosphate phosphoribosyltransferase, EC 2.4.2.11
   Nicotinate ribonucleotide + PPi <=> Niacin + PRPP + H+  (cytosol)
   Genes: peg_849

5. Nicotinate-nucleotide:pyrophosphate phosphoribosyltransferase, EC 2.4.2.19
   Quinolinate + PRPP + 2 H+ => Nicotinate ribonucleotide + CO2 + PPi  (cytosol)
   Genes: peg_4329

6. ATP:nicotinamide-nucleotide adenylyltransferase, EC 2.7.7.1, 2.7.7.18
   Nicotinate ribonucleotide + ATP <=> Deamido-NAD + PPi  (cytosol)
   Genes: peg_1215

7. Deamino-NAD+:ammonia ligase (AMP-forming), EC 6.3.1.5, 6.3.5.1
   NH3 + Deamido-NAD + ATP => PPi + NAD + AMP  (cytosol)
   Genes: peg_3108

8. Deamido-NAD+:L-glutamine amido-ligase (AMP-forming), EC 6.3.5.1
   L-Glutamine + Deamido-NAD + H2O + ATP => PPi + NAD + AMP + L-Glutamate  (cytosol)
   Genes: peg_3108

9. L-aspartate oxidase, EC 1.4.3.16
   O2 + L-Aspartate => H2O2 + Iminoaspartate + H+  (cytosol)
   Genes: peg_4328

10. quinolinate synthase, EC 2.5.1.72
   Iminoaspartate + Glycerone-phosphate => Quinolinate + 2 H2O + Phosphate + H+  (cytosol)
   Genes: peg_3084

11. ATP:nicotinamide-nucleotide adenylyltransferase, EC 2.7.7.1, 2.7.7.18
   ATP + Nicotinamide ribonucleotide <=> PPi + NAD  (cytosol)
   Genes: peg_1215

12. ATP:NAD+ 2'-phosphotransferase, EC 2.7.1.23
   NAD + ATP <=> NADP + ADP  (cytosol)
   Genes: peg_3121

13. NADPH:NAD+ oxidoreductase (B-specific), EC 1.6.1.1, 1.6.1.2, 1.6.1.3
   NADPH + NAD <=> NADP + NADH  (cytosol)
   Genes: peg_2909 or peg_2911 or peg_2910 or peg_3838

Subsystem: Nicotinate and nicotinamide metabolism